Organism: Nocardia nova. Proteins placed by automatic annotation (unreviewed entries).

Sub-pathway: chorismate from D-erythrose 4-phosphate and phosphoenolpyruvate
Step 1 of 7: 3-deoxy-7-phosphoheptulonate synthase (EC 2.5.1.54). Genes: C5F51_14160 (A0A2S6A7E9), C5F51_12430 (A0A2T2Z2P0)
  D-erythrose 4-phosphate + phosphoenolpyruvate + H2O = 7-phospho-2-dehydro-3-deoxy-D-arabino-heptonate + phosphate [RHEA:14717]
Step 2 of 7: 3-dehydroquinate synthase (EC 4.2.3.4). Genes: aroB (C5F51_27825, A0A2S5ZYQ2)
  7-phospho-2-dehydro-3-deoxy-D-arabino-heptonate = 3-dehydroquinate + phosphate [RHEA:21968]
Step 3 of 7: 3-dehydroquinate dehydratase (EC 4.2.1.10). Genes: aroQ (C5F51_00555, A0A2S6AEN7)
  3-dehydroquinate = 3-dehydroshikimate + H2O [RHEA:21096]
Step 6 of 7: 3-phosphoshikimate 1-carboxyvinyltransferase (EC 2.5.1.19). Genes: aroA (C5F51_23480, A0A2S6A1S5)
  3-phosphoshikimate + phosphoenolpyruvate = 5-O-(1-carboxyvinyl)-3-phosphoshikimate + phosphate [RHEA:21256]
Step 7 of 7: chorismate synthase (EC 4.2.3.5). Genes: aroC (C5F51_27835, A0A2T2Z6T5)
  5-O-(1-carboxyvinyl)-3-phosphoshikimate = chorismate + phosphate [RHEA:21020]

Pathway: chorismate biosynthesis (metabolic intermediate biosynthesis) in Nocardia nova.
